A KEGG organism pathway
Organism: Mycoplasma mobile (Prokaryotes > Bacteria > Mycoplasmatota > Mesomycoplasma)
The steps and any description are KEGG's general ones. This genome's genes are matched to them by orthology.

[Interactions and regulation (reference wiring, genes placed by orthology)]
- ptsI activates ptsH by phosphorylation.
- ptsH activates bglP, scrA and the complex of treB + bglP by phosphorylation.
- bglP is linked to D-Glucose 6-phosphate (relation type not given).
- bglP is linked to Maltose 6'-phosphate/D-Glucose 6-phosphate (relation type not given).
- scrA is linked to Sucrose 6-phosphate (relation type not given).
- bglP is linked to Arbutin 6-phosphate/Salicin 6-phosphate/6-Phospho-beta-D-glucosyl-(1,4)-D-glucose (relation type not given).
- bglP is linked to N-Acetylmuramic acid 6-phosphate (relation type not given).
- The complex of treB + bglP is linked to alpha,alpha'-Trehalose 6-phosphate (relation type not given).
- ptsH activates fruA by phosphorylation.
- D-Glucose is linked to bglP (relation type not given).
- Maltose/D-Glucose is linked to bglP (relation type not given).
- Sucrose is linked to scrA (relation type not given).
- Arbutin/Salicin/Cellobiose is linked to bglP (relation type not given).
- alpha,alpha-Trehalose is linked to the complex of treB + bglP (relation type not given).
- N-Acetylmuramate is linked to bglP (relation type not given).

[Genes]
- ptsI (MMOB0610): phosphoenolpyruvate-protein phosphotransferase enzyme I [K08483; EC 2.7.3.9]
- ptsH (MMOB4060): phosphocarrier protein Hpr [K02784]
- bglP (MMOB0650): pts system enzyme iia component [K02777; EC 2.7.1.-]
- scrA (MMOB4640): sucrose-specific PTS System IIBC component [K02810; EC 2.7.1.211]
- treB (MMOB0620): pts system trehalose specific enzyme iibc [K02819; EC 2.7.1.201]
- fruA (MMOB6060): PTS system fructose specific IIABC component [K02770; EC 2.7.1.202]

This pathway is Phosphotransferase system (PTS) - Mycoplasma mobile.
KEGG pathway mmo02060
Class: Environmental Information Processing > Membrane transport
